L-leucine biosynthesis in Halobacillus karajensis

Class: Amino-acid biosynthesis. Proteins placed by automatic annotation (unreviewed entries).

Sub-pathway: L-leucine from 3-methyl-2-oxobutanoate
Step 1 of 4: 2-isopropylmalate synthase (EC 2.3.3.13). Genes: leuA (BN983_03292, A0A024P7R2)
  3-methyl-2-oxobutanoate + acetyl-CoA + H2O = (2S)-2-isopropylmalate + CoA + H(+) [RHEA:21524]
Step 2 of 4: 3-isopropylmalate dehydratase (EC 4.2.1.33). Genes: leuD1 (BN983_03295, A0A024P813), leuC (BN983_03294, A0A024P988)
  (2R,3S)-3-isopropylmalate = (2S)-2-isopropylmalate [RHEA:32287]
Step 3 of 4: 3-isopropylmalate dehydrogenase (EC 1.1.1.85). Genes: leuB (BN983_03293, A0A024P8D2)
  (2R,3S)-3-isopropylmalate + NAD(+) = 4-methyl-2-oxopentanoate + CO2 + NADH [RHEA:32271]
Step 4 of 4: branched-chain-amino-acid transaminase (EC 2.6.1.42). Genes: ilvE (BN983_03287, A0A024P8C7)
  L-isoleucine + 2-oxoglutarate = (S)-3-methyl-2-oxopentanoate + L-glutamate [RHEA:24801]
  L-leucine + 2-oxoglutarate = 4-methyl-2-oxopentanoate + L-glutamate [RHEA:18321]
  L-valine + 2-oxoglutarate = 3-methyl-2-oxobutanoate + L-glutamate [RHEA:24813]
Step 4 of 4: branched-chain-amino-acid transaminase (EC 2.6.1.42). Genes: ilvK (BN983_01608, A0A059NYR2)
  L-isoleucine + 2-oxoglutarate = (S)-3-methyl-2-oxopentanoate + L-glutamate [RHEA:24801]
  L-valine + 2-oxoglutarate = 3-methyl-2-oxobutanoate + L-glutamate [RHEA:24813]
  L-leucine + 2-oxoglutarate = 4-methyl-2-oxopentanoate + L-glutamate [RHEA:18321]
